Regulon: Sobic.002G247300 targets
Species: Sorghum bicolor
Database: PlantRegMap
Method: promoter motif matches that lie in conserved elements or pass the FunTFBS conservation filter

Targets with a functional binding site (FunTFBS) (14):
Sobic.001G065800, Sobic.003G078501, Sobic.003G322400, Sobic.003G250600, Sobic.006G257700, Sobic.009G154500, Sobic.003G322300, Sobic.006G116801, Sobic.001G204501, Sobic.009G129800, Sobic.003G265200, Sobic.007G116800, Sobic.001G204601, Sobic.003G290300

Targets with a motif in a conserved element (45):
Sobic.001G062600, Sobic.001G143000, Sobic.001G222800, Sobic.001G349300, Sobic.001G405300, Sobic.001G406700, Sobic.001G429300, Sobic.001G490200, Sobic.002G024400, Sobic.002G115200, Sobic.002G186500, Sobic.002G198900, Sobic.002G261600, Sobic.002G425400, Sobic.003G102700, Sobic.003G215350, Sobic.003G245201, Sobic.003G261900, Sobic.003G328700, Sobic.004G152601, Sobic.004G203600, Sobic.004G264300, Sobic.005G045400, Sobic.005G210000, Sobic.006G036300,
Sobic.006G121700, Sobic.006G127100, Sobic.006G147500, Sobic.006G164900, Sobic.007G041400, Sobic.007G091500, Sobic.007G180100, Sobic.008G028566, Sobic.008G107900, Sobic.009G037700, Sobic.009G040400, Sobic.009G135100, Sobic.009G136100, Sobic.009G175300, Sobic.009G195300, Sobic.009G207200, Sobic.009G207300, Sobic.009G222400, Sobic.010G099600, Sobic.010G104100
